Protoporphyrin-IX biosynthesis in Brumicola nitratireducens FR1064

Class: Porphyrin-containing compound metabolism. Proteins placed by automatic annotation (unreviewed entries).

Sub-pathway: 5-aminolevulinate from L-glutamyl-tRNA(Glu)
Step 1 of 2: glutamyl-tRNA reductase (EC 1.2.1.70). Genes: hemA (GNIT_2142, G4QH62)
  (S)-4-amino-5-oxopentanoate + tRNA(Glu) + NADP(+) = L-glutamyl-tRNA(Glu) + NADPH + H(+) [RHEA:12344]
Step 2 of 2: glutamate-1-semialdehyde 2,1-aminomutase (EC 5.4.3.8). Genes: hemL (GNIT_0437, G4QFG6)
  (S)-4-amino-5-oxopentanoate = 5-aminolevulinate [RHEA:14265]

Sub-pathway: coproporphyrinogen-III from 5-aminolevulinate
Step 1 of 4: porphobilinogen synthase (EC 4.2.1.24). Genes: hemB (GNIT_0516, G4QJL0)
  2 5-aminolevulinate = porphobilinogen + 2 H2O + H(+) [RHEA:24064]
Step 2 of 4: hydroxymethylbilane synthase (EC 2.5.1.61). Genes: hemC (GNIT_0208, G4QF18)
  4 porphobilinogen + H2O = hydroxymethylbilane + 4 NH4(+) [RHEA:13185]
Step 3 of 4: uroporphyrinogen-III synthase (EC 4.2.1.75). Genes: hemD (GNIT_0206, G4QF16)
  hydroxymethylbilane = uroporphyrinogen III + H2O [RHEA:18965]
Step 4 of 4: uroporphyrinogen decarboxylase (EC 4.1.1.37). Genes: hemE (GNIT_3148, G4QJA0)
  uroporphyrinogen III + 4 H(+) = coproporphyrinogen III + 4 CO2 [RHEA:19865]

Sub-pathway: protoporphyrinogen-IX from coproporphyrinogen-III (AdoMet route)
Step 1 of 1: coproporphyrinogen dehydrogenase (EC 1.3.98.3). Genes: hemN (GNIT_1554, G4QGN5)
  coproporphyrinogen III + 2 S-adenosyl-L-methionine = protoporphyrinogen IX + 2 5'-deoxyadenosine + 2 L-methionine + 2 CO2 [RHEA:15425]

Sub-pathway: protoporphyrinogen-IX from coproporphyrinogen-III (O2 route)
Step 1 of 1: coproporphyrinogen oxidase (EC 1.3.3.3). Genes: hemF (GNIT_0027, G4QEF9)
  coproporphyrinogen III + O2 + 2 H(+) = protoporphyrinogen IX + 2 CO2 + 2 H2O [RHEA:18257]

Sub-pathway: protoporphyrin-IX from protoporphyrinogen-IX
Step 1 of 1. Genes: GNIT_0503 (G4QJJ7)
  protoporphyrinogen IX + 3 A = protoporphyrin IX + 3 AH2 [RHEA:62000]
